Tricarboxylic acid cycle in Alterirhizorhabdus solaris

Class: Carbohydrate metabolism. Proteins placed by automatic annotation (unreviewed entries).

Sub-pathway: isocitrate from oxaloacetate
Step 1 of 2: citrate synthase (unknown stereospecificity) (EC 2.3.3.16); citrate (Si)-synthase (EC 2.3.3.1). Genes: gltA (FOY91_12985, A0A558R1A4)
  oxaloacetate + acetyl-CoA + H2O = citrate + CoA + H(+) [RHEA:16845]
Step 2 of 2: aconitate hydratase (EC 4.2.1.3); 2-methylisocitrate dehydratase (EC 4.2.1.99). Genes: acnA (FOY91_19385, A0A558QT50)
  citrate = D-threo-isocitrate [RHEA:10336]
  (2S,3R)-3-hydroxybutane-1,2,3-tricarboxylate = 2-methyl-cis-aconitate + H2O [RHEA:17941]

Sub-pathway: succinate from succinyl-CoA (ligase route)
Step 1 of 1: succinate--CoA ligase (ADP-forming) (EC 6.2.1.5); succinate--CoA ligase (GDP-forming) (EC 6.2.1.4). Genes: sucD (FOY91_08205, A0A558R6P4)
  succinate + ATP + CoA = succinyl-CoA + ADP + phosphate [RHEA:17661]
  GTP + succinate + CoA = succinyl-CoA + GDP + phosphate [RHEA:22120]
Step 1 of 1: succinate--CoA ligase (ADP-forming) (EC 6.2.1.5); succinate--CoA ligase (GDP-forming) (EC 6.2.1.4); malate--CoA ligase (EC 6.2.1.9). Genes: sucC (FOY91_07340, A0A558R7L6)
  succinate + ATP + CoA = succinyl-CoA + ADP + phosphate [RHEA:17661]
  GTP + succinate + CoA = succinyl-CoA + GDP + phosphate [RHEA:22120]
  (S)-malate + ATP + CoA = (S)-malyl-CoA + ADP + phosphate [RHEA:26193]

Sub-pathway: fumarate from succinate (eukaryal route)
Step 1 of 1: succinate dehydrogenase (EC 1.3.5.1). Genes: FOY91_08225 (A0A558R6V7), FOY91_08250 (A0A558R6W8)
  a quinone + succinate = fumarate + a quinol [RHEA:40523]

Sub-pathway: (S)-malate from fumarate
Step 1 of 1: fumarate hydratase (EC 4.2.1.2). Genes: fumC (FOY91_17020, A0A558QW69)
  (S)-malate = fumarate + H2O [RHEA:12460]

Not placed at a step:
Other members. Genes: sdhD (FOY91_08255, A0A558R6Q3)
